# C5-Branched dibasic acid metabolism - Salinivibrio costicola
KEGG pathway scot00660
Organism: Salinivibrio costicola (Prokaryotes > Bacteria > other Gammaproteobacteria > Salinivibrio)
Genes are placed on KEGG's reference pathway by orthology. The organism may not use every step.
Class: Metabolism > Carbohydrate metabolism

Isoleucine biosynthesis, pyruvate => 2-oxobutanoate (module M00535, partly present)
1. Pyruvate => (R)-2-Methylmalate. Reaction R07399. No gene is listed for this step.
2. (R)-2-Methylmalate <=> 2-Methylmaleate. (R)-2-Methylmalate <=> 2-Methylmaleate + H2O (R03896, EC 4.2.1.35). Catalysed by 3-isopropylmalate/(R)-2-methylmalate dehydratase large subunit: leuC (HBA18_11790); 3-isopropylmalate/(R)-2-methylmalate dehydratase small subunit: leuD (HBA18_11795).
3. 2-Methylmaleate <=> D-erythro-3-Methylmalate. 2-Methylmaleate + H2O <=> D-erythro-3-Methylmalate (R03898, EC 4.2.1.35). Catalysed by 3-isopropylmalate/(R)-2-methylmalate dehydratase large subunit: leuC; 3-isopropylmalate/(R)-2-methylmalate dehydratase small subunit: leuD.
4. D-erythro-3-Methylmalate <=> 2-Oxobutanoate. 2-Oxobutanoate + CO2 + NADH + H+ <=> D-erythro-3-Methylmalate + NAD+ (R00994, EC 1.1.1.85). Catalysed by 3-isopropylmalate dehydrogenase: leuB (HBA18_11785).

Further reactions
- Pyruvate => (S)-2-Acetolactate. (S)-2-Acetolactate + CO2 <=> 2 Pyruvate (R00226, EC 2.2.1.6). Catalysed by acetolactate synthase I/II/III large subunit: HBA18_11760, HBA18_13285, alsS (HBA18_05835); acetolactate synthase I/III small subunit: ilvN (HBA18_11755); acetolactate synthase II small subunit: ilvM (HBA18_13290).
- (S)-2-Acetolactate => (R)-Acetoin. (S)-2-Acetolactate <=> (R)-Acetoin + CO2 (R02948, EC 4.1.1.5). Catalysed by acetolactate decarboxylase: budA (HBA18_05840).
- Itaconate <=> Itaconyl-CoA. ATP + Itaconate + CoA <=> ADP + Orthophosphate + Itaconyl-CoA (R02404, EC 6.2.1.5). Catalysed by succinyl-CoA synthetase alpha subunit: sucD (HBA18_04975); succinyl-CoA synthetase beta subunit: sucC (HBA18_04970).
